A KEGG organism pathway
Organism: Coprinopsis cinerea (gray shag) (Eukaryotes > Fungi > Basidiomycetes > Agaricomycetes)
Projected from a reference pathway through KEGG orthologs, so not all of it need apply to this organism.

[Reaction sequence 1 (genes listed for only part of it)]
Step 1: L-Tyrosine => 3,4-Dihydroxy-L-phenylalanine. L-Tyrosine + Oxygen <=> 3,4-Dihydroxy-L-phenylalanine + H2O (R00731, EC 1.14.18.1). Catalysed by tyrosinase: CC1G_05599, CC1G_02744, CC1G_02758, CC1G_00591, CC1G_00628, CC1G_00642, CC1G_09596, CC1G_06016, CC1G_06017, CC1G_14163, CC1G_02471, CC1G_08048, CC1G_09997, CC1G_10006, CC1G_10864, CC1G_10470, CC1G_05029, CC1G_05636.
Step 2: 3,4-Dihydroxy-L-phenylalanine => Dopamine. 3,4-Dihydroxy-L-phenylalanine <=> Dopamine + CO2 (R02080, EC 4.1.1.28). Catalysed by aromatic-L-amino-acid/L-tryptophan decarboxylase: CC1G_02020.
Step 3: Dopamine => L-Noradrenaline. Reaction R02535. No gene is listed for this step.
Step 4: L-Noradrenaline => L-Adrenaline. Reaction R02533. No gene is listed for this step.

[Further reactions]
L-Tyrosine <=> 3-(4-Hydroxyphenyl)pyruvate. L-Tyrosine + 2-Oxoglutarate <=> 3-(4-Hydroxyphenyl)pyruvate + L-Glutamate (R00734, EC 2.6.1.1, 2.6.1.9). Catalysed by histidinol-phosphate aminotransferase: CC1G_05314, CC1G_10890; aspartate aminotransferase, cytoplasmic: CC1G_04317; aspartate aminotransferase, mitochondrial: CC1G_06748.
Homogentisate => 4-Maleylacetoacetate. Homogentisate + Oxygen <=> 4-Maleylacetoacetate (R02519, EC 1.13.11.5). Catalysed by homogentisate 1,2-dioxygenase: CC1G_06174.
5,6-Dihydroxyindole => Indole-5,6-quinone. 2 5,6-Dihydroxyindole + Oxygen <=> 2 Indole-5,6-quinone + 2 H2O (R04884, EC 1.14.18.1). Catalysed by tyrosinase: CC1G_05599, CC1G_02744, CC1G_02758, CC1G_00591, CC1G_00628, CC1G_00642, CC1G_09596, CC1G_06016, CC1G_06017, CC1G_14163, CC1G_02471, CC1G_08048, CC1G_09997, CC1G_10006, CC1G_10864, CC1G_10470, CC1G_05029, CC1G_05636.
L-Tyrosine => Tyramine. L-Tyrosine <=> Tyramine + CO2 (R00736, EC 4.1.1.28). Catalysed by aromatic-L-amino-acid/L-tryptophan decarboxylase: CC1G_02020.
Tyramine => 4-Hydroxyphenylacetaldehyde. Tyramine + H2O + Oxygen <=> 4-Hydroxyphenylacetaldehyde + Ammonia + Hydrogen peroxide (R02382, EC 1.4.3.21). Catalysed by primary-amine oxidase: CC1G_00597, CC1G_06947, CC1G_11177, CC1G_07935, CC1G_07936.
3-Fumarylpyruvate => Pyruvate + Fumarate. 3-Fumarylpyruvate + H2O <=> Fumarate + Pyruvate (R01085, EC 3.7.1.5). Catalysed by acylpyruvate hydrolase: CC1G_10571.
L-Tyrosine => Dopaquinone. 3,4-Dihydroxy-L-phenylalanine + L-Tyrosine + Oxygen <=> Dopaquinone + 3,4-Dihydroxy-L-phenylalanine + H2O (R02078, EC 1.14.18.1). Catalysed by tyrosinase: CC1G_05599, CC1G_02744, CC1G_02758, CC1G_00591, CC1G_00628, CC1G_00642, CC1G_09596, CC1G_06016, CC1G_06017, CC1G_14163, CC1G_02471, CC1G_08048, CC1G_09997, CC1G_10006, CC1G_10864, CC1G_10470, CC1G_05029, CC1G_05636.
3-(4-Hydroxyphenyl)pyruvate <=> 2-Hydroxy-3-(4-hydroxyphenyl)propenoate (R03342, EC 5.3.2.1). Catalysed by phenylpyruvate tautomerase: CC1G_10833.
2,4-Dihydroxyhept-2-enedioate => Succinate semialdehyde. Succinate semialdehyde + Pyruvate <=> 2,4-Dihydroxyhept-2-enedioate (R01647, EC 4.1.2.52). Catalysed by 4-hydroxy-2-oxoheptanedioate aldolase: CC1G_09547.
Succinate semialdehyde => Succinate. Succinate semialdehyde + NAD+ + H2O <=> Succinate + NADH + H+ (R00713, EC 1.2.1.16). Catalysed by succinate-semialdehyde dehydrogenase / glutarate-semialdehyde dehydrogenase: CC1G_01449.
Succinate semialdehyde => Succinate. Succinate semialdehyde + NADP+ + H2O <=> Succinate + NADPH + H+ (R00714, EC 1.2.1.16, 1.2.1.79). Catalysed by succinate-semialdehyde dehydrogenase / glutarate-semialdehyde dehydrogenase: CC1G_01449.
Dopamine => 3,4-Dihydroxyphenylacetaldehyde. Dopamine + H2O + Oxygen <=> 3,4-Dihydroxyphenylacetaldehyde + Ammonia + Hydrogen peroxide (R04300, EC 1.4.3.21). Catalysed by primary-amine oxidase: CC1G_00597, CC1G_06947, CC1G_11177, CC1G_07935, CC1G_07936.
3,4-Dihydroxyphenylethyleneglycol <=> 3,4-Dihydroxymandelaldehyde. 3,4-Dihydroxyphenylethyleneglycol + NAD+ <=> 3,4-Dihydroxymandelaldehyde + NADH + H+ (R04880, EC 1.1.1.1). Catalysed by S-(hydroxymethyl)glutathione dehydrogenase / alcohol dehydrogenase: CC1G_00131; alcohol dehydrogenase, propanol-preferring: CC1G_07718.

Name of this pathway: Tyrosine metabolism - Coprinopsis cinerea (gray shag)
KEGG pathway cci00350
Class: Metabolism > Amino acid metabolism
